EMBL GEMs Hymenobacter norwichensis DSM 15439: Reactions with no subsystem
Organism: Hymenobacter norwichensis DSM 15439
16 reactions and 11 genes.

reaction | equation | compartment | EC | gene rule | PMID
Arsenate reductase (thioredoxin) | Arsenate + Reduced thioredoxin → Arsenite + H2O + Oxidized thioredoxin | cytosol | 1.20.4.4 | - | -
Cysteine transaminase irreversible | L-Glutamate + Mercaptopyruvate → 2-Oxoglutarate + L-Cysteine | cytosol | 2.6.1.3 | WP_026879932.1 | -
O succinylhomoserine lyase  L cysteine | L-Cysteine + O-Succinyl-L-homoserine → H+ + Succinate + L Cystathionine | cytosol | - | - | -
Cystathionine g lyase | H2O + L Cystathionine → 2-Oxobutanoate + L-Cysteine + Ammonium | cytosol | - | WP_022825099.1 | -
Biomass reaction | 0.000215957 10-Formyltetrahydrofolate + 0.497466 L-Alanine + 0.000215957 S-Adenosyl-L-methionine + 0.286451 L-Arginine + 0.233442 L-Asparagine + 0.233442 L-Aspartate + 52.4155 ATP + 0.00504062 Calcium + 0.00504062 Chloride + 0.000557809 CoA + 9.68419e-05 Co2+ + 0.129292 CTP + 0.000686609 Cu2+ + 0.0886878 L-Cysteine + 0.0253397 DATP + 0.0261638 DCTP + 0.0261638 DGTP + 0.0253397 DTTP + 0.000215957 FAD + 0.00650293 Fe2+ + 0.00756142 Fe3+ + 0.254849 L-Glutamine + 0.254849 L-Glutamate + 0.59329 Glycine + 0.208303 GTP + 47.0666 H2O + 0.0917461 L-Histidine + 0.281354 L-Isoleucine + 0.189029 Potassium + 0.436303 L-Leucine + 0.332324 L-Lysine + 0.148832 L-Methionine + 0.00840103 Magnesium + 0.000215957 5,10-Methylenetetrahydrofolate + 0.000669178 Mn2+ + 9.68419e-05 Menaquinol 8 + 0.00177318 NAD+ + 0.000432883 NADP+ + 0.179414 L-Phenylalanine + 0.214074 L-Proline + 0.000215957 Pyridoxal 5'-phosphate + 0.000215957 Riboflavin + 0.208977 L-Serine + 0.004201 Sulfate + 0.000215957 5,6,7,8-Tetrahydrofolate + 0.000215957 Thiamine diphosphate + 0.245675 L-Threonine + 0.0550478 L-Tryptophan + 0.133541 L-Tyrosine + 0.0968419 Undecaprenyl-diphospho-N-acetylmuramoyl-(N-acetylglucosamine)-L-ala-D-glu-meso-2,6-diaminopimeloyl-D-ala-D-ala + 0.139553 UTP + 0.409798 L-Valine + 0.000330231 Zinc → 52.2462 ADP + 52.2462 H+ + 52.242 Phosphate + 0.749462 Diphosphate | cytosol | - | - | -
Cystathionine b lyase | H2O + L Cystathionine → L-Homocysteine + Ammonium + Pyruvate | cytosol | - | WP_022824077.1 | -
3 hydroxyacyl CoA dehydratase  3 hydroxydodecanoyl CoA | (S)-3-Hydroxydodecanoyl-CoA ⇌ H2O + Trans Dodec 2 enoyl CoA | cytosol | - | - | -
NAD(P)H-flavin oxidoreductase | Reduced FMN + NADP+ → FMN + H+ + NADPH | cytosol | 1.5.1.39 | WP_022823784.1 | -
Glutathione peroxidase | Oxidized glutathione + 2 H2O ⇌ 2 Reduced glutathione + Hydrogen peroxide | extracellular space | - | WP_022825927.1 | -
3 hydroxyacyl CoA dehydrogenase  acetoacetyl CoA | Acetoacetyl-CoA + H+ + NADH ⇌ NAD+ + S 3 Hydroxybutyryl CoA | cytosol | - | WP_022823050.1 or WP_022825432.1 | -
3 hydroxyacyl CoA dehydratase  3 hydroxybutanoyl CoA | S 3 Hydroxybutyryl CoA ⇌ Crotonoyl-CoA + H2O | cytosol | - | - | -
IMP cyclohydrolase | 5-Formamido-1-(5-phospho-D-ribosyl)imidazole-4-carboxamide → H2O + IMP | cytosol | 3.5.4.10 | WP_022824425.1 | -
Nicotinate phosphoribosyltransferase | Nicotinate D-ribonucleotide + Diphosphate ⇌ H+ + Nicotinate + 5-Phospho-alpha-D-ribose 1-diphosphate | cytosol | - | - | -
Phosphoglycerate kinase | 3-Phospho-D-glyceroyl phosphate + ADP ⇌ 3-Phospho-D-glycerate + ATP | cytosol | - | WP_022823310.1 | -
Phosphoglycerate mutase | 3-Phospho-D-glycerate ⇌ D-Glycerate 2-phosphate | cytosol | 5.4.2.12 | WP_026880468.1 | -
Xylose isomerase | D-Fructose → D-Glucose | cytosol | 5.3.1.5 | WP_022825466.1 | -

Genes: WP_026879932.1, WP_022825099.1, WP_022824077.1, WP_022823784.1, WP_022825927.1, WP_022823050.1, WP_022825432.1, WP_022824425.1, WP_022823310.1, WP_026880468.1, WP_022825466.1